Pathway: Shigellosis - Providencia manganoxydans
KEGG pathway pmag05131
Organism: Providencia manganoxydans (Prokaryotes > Bacteria > Enterobacteria > Providencia)
Derived from the reference map by orthology, which does not show that the pathway is active here.
Only part of this genome's gene assignments is listed here.
Class: Human Diseases > Infectious disease: bacterial

Shigellosis, or bacillary dysentery, is an intestinal infection caused by Shigella, a genus of enterobacteria. Shigella are potential food-borne pathogens that are capable of colonizing the intestinal epithelium by exploiting epithelial-cell functions and circumventing the host innate immune response. During basolateral entry into the host-cell cytoplasm, Shigella deliver a subset of effectors into the host cells through the type III secretion system. The effectors induce membrane ruffling through the stimulation of the Rac1-WAVE-Arp2/3 pathway, enabling bacterial entry into the epithelial cells. During multiplication within the cells, Shigella secrete another subset of effectors. VirG induces actin polymerization at one pole of the bacteria, allowing the bacteria to spread intracellularly and to infect adjacent cells. OspF, OspG and IpaH(9.8) downregulate the production of proinflammatory cytokines such as IL-8, helping bacteria circumvent the innate immune response.

Genes
  JI723_10690: fimbrial protein [K07345]
  JI723_10705: type 1 fimbrial protein [K07345]
  JI723_10750: type 1 fimbrial protein [K07345]
  JI723_10755: fimbrial protein [K07345]
  JI723_10770: fimbrial protein [K07345]
